Quorum sensing - Methylomonas montana
KEGG pathway mmot02024
Organism: Methylomonas montana (Prokaryotes > Bacteria > other Gammaproteobacteria > Methylomonas)
Projected from a reference pathway through KEGG orthologs, so not all of it need apply to this organism.
Class: Cellular Processes > Cellular community - prokaryotes

## Interactions and regulation (reference wiring, genes placed by orthology)
  QZJ86_19080 [qseC] activates QZJ86_19075 [qseB] and QZJ86_04815 [kdpE]/QZJ86_06125 [kdpE] by phosphorylation.
  QZJ86_19075 [qseB] induces expression of QZJ86_08520 [flhD] group (QZJ86_08520 [flhD], QZJ86_08530 [flhD], QZJ86_08865 [flhD], QZJ86_19425 [flhD], QZJ86_19810 [flhD]) and QZJ86_08515 [flhC] group (QZJ86_08515 [flhC], QZJ86_08525 [flhC], QZJ86_19410 [flhC], QZJ86_19420 [flhC], QZJ86_19815 [flhC]).
  crp/QZJ86_12620 [crp] induces expression of QZJ86_13100 [zur].

## Genes
  hfq (QZJ86_06695): RNA chaperone Hfq [K03666]
  trpE (QZJ86_20980): anthranilate synthase component I [K01657; EC 4.1.3.27]
  QZJ86_20985: aminodeoxychorismate/anthranilate synthase component II [K01658; EC 4.1.3.27]
  aroG (QZJ86_21115): 3-deoxy-7-phosphoheptulonate synthase AroG [K01626; EC 2.5.1.54]
  QZJ86_19080: ATP-binding protein [K07645; EC 2.7.13.3]
  QZJ86_19075: response regulator [K07666]
  QZJ86_06205: HAMP domain-containing sensor histidine kinase [K07711; EC 2.7.13.3]
  QZJ86_08520: STAS-like domain-containing protein [K02403]
  QZJ86_08530: flagellar transcriptional regulator FlhD [K02403]
  QZJ86_08865: flagellar transcriptional regulator FlhD [K02403]
  QZJ86_19425: flagellar transcriptional regulator FlhD [K02403]
  QZJ86_19810: flagellar transcriptional regulator FlhD [K02403]
  QZJ86_08515: FlhC family transcriptional regulator [K02402]
  QZJ86_08525: FlhC family transcriptional regulator [K02402]
  QZJ86_19410: FlhC family transcriptional regulator [K02402]
  QZJ86_19420: FlhC family transcriptional regulator [K02402]
  QZJ86_19815: FlhC family transcriptional regulator [K02402]
  QZJ86_04815: response regulator [K07667]
  QZJ86_06125: response regulator [K07667]
  crp (QZJ86_01245): cAMP-activated global transcriptional regulator CRP [K10914]
  QZJ86_12620: Crp/Fnr family transcriptional regulator [K10914]
  QZJ86_13100: transcriptional repressor [K09823]
  ribA (QZJ86_00470): GTP cyclohydrolase II [K01497; EC 3.5.4.25]
  ribA (QZJ86_09465): GTP cyclohydrolase II [K01497; EC 3.5.4.25]
  ribD (QZJ86_09765): bifunctional diaminohydroxyphosphoribosylaminopyrimidine deaminase/5-amino-6-(5-phosphoribosylamino)uracil reductase RibD [K11752; EC 3.5.4.26, 1.1.1.193]
  QZJ86_04590: efflux transporter outer membrane subunit [K18139]
  QZJ86_04985: efflux transporter outer membrane subunit [K18139]
  QZJ86_09565: efflux transporter outer membrane subunit [K18139]
  QZJ86_13420: efflux transporter outer membrane subunit [K18139]
  QZJ86_05585: peptide-binding protein [K02035]
  QZJ86_05590: ABC transporter permease [K02033]
  QZJ86_05595: ABC transporter permease [K02034]
  yidC (QZJ86_03590): membrane protein insertase YidC [K03217]
  secE (QZJ86_17135): preprotein translocase subunit SecE [K03073]
  secG (QZJ86_04485): preprotein translocase subunit SecG [K03075]
  secY (QZJ86_16970): preprotein translocase subunit SecY [K03076]
  yajC (QZJ86_15370): preprotein translocase subunit YajC [K03210]
  secA (QZJ86_08010): preprotein translocase subunit SecA [K03070; EC 7.4.2.8]
  ftsY (QZJ86_12445): signal recognition particle-docking protein FtsY [K03110]
  secB (QZJ86_01515): protein-export chaperone SecB [K03071]
  ffh (QZJ86_16820): signal recognition particle protein [K03106; EC 3.6.5.4]
  QZJ86_18955: alkaline phosphatase family protein [K01114; EC 3.1.4.3]
